Cysteine biosynthesis in Pengzhenrongella sicca LRZ-2

Genome GCF_017569225.1 (Actinomycetota); 5 of 8 orthologous groups present.

- CysN, Sulfate adenylyltransferase large subunit (COG2895; EC 2.7.7.4): J4E96_RS02680 (WP_227424258.1, 441 aa)
  sulfate + ATP + H(+) = adenosine 5'-phosphosulfate + diphosphate
- CysH, Phosphoadenylyl sulfate (PAPS) reductase (COG0175; EC 1.8.4.8): J4E96_RS02685 (WP_227424259.1, 317 aa), J4E96_RS02690 (WP_227425641.1, 230 aa)
  [thioredoxin]-disulfide + sulfite + adenosine 3',5'-bisphosphate + 2 H(+) = [thioredoxin]-dithiol + 3'-phosphoadenylyl sulfate
- CysI, Sulfite reductase beta subunit (hemoprotein) (COG0155; EC 1.8.1.2): J4E96_RS02695 (WP_227424260.1, 568 aa), J4E96_RS10160 (WP_227421997.1, 565 aa)
  hydrogen sulfide + 3 NADP(+) + 3 H2O = sulfite + 3 NADPH + 4 H(+)
- CysE, Serine acetyltransferase (COG1045; EC 2.3.1.30): J4E96_RS00840 (WP_227423933.1, 155 aa), J4E96_RS05625 (WP_227424794.1, 194 aa), J4E96_RS18780 (WP_227423546.1, 214 aa), J4E96_RS20345 (WP_319637702.1, 467 aa)
  L-serine + acetyl-CoA = O-acetyl-L-serine + CoA
- CysK, Cysteine synthase (COG0031; EC 2.5.1.47): J4E96_RS05630 (WP_227424795.1, 311 aa), J4E96_RS16335 (WP_227423115.1, 465 aa)
  O-acetyl-L-serine + hydrogen sulfide = L-cysteine + acetate
Not found in this genome: MET3 (COG2046), CysC (COG0529), CysJ (COG0369)
